Pathway: Peptidoglycan biosynthesis - Streptococcus parapneumoniae
KEGG pathway spam00550
Organism: Streptococcus parapneumoniae (Prokaryotes > Bacteria > Bacilli > Streptococcus)
Genes are placed on KEGG's reference pathway by orthology. The organism may not use every step.
Only part of this genome's gene assignments is listed here.
Class: Metabolism > Glycan biosynthesis and metabolism

Reactions
  UDP-N-acetyl-alpha-D-glucosamine => UDP-N-acetyl-3-(1-carboxyvinyl)-D-glucosamine. Phosphoenolpyruvate + UDP-N-acetyl-alpha-D-glucosamine <=> UDP-N-acetyl-3-(1-carboxyvinyl)-D-glucosamine + Orthophosphate (R00660, EC 2.5.1.7). Catalysed by UDP-N-acetylglucosamine 1-carboxyvinyltransferase: murA1 (SP4011_02980), murA2 (SP4011_12270).
  UDP-N-acetyl-3-(1-carboxyvinyl)-D-glucosamine => UDP-N-acetylmuramate. UDP-N-acetylmuramate + NAD+ <=> UDP-N-acetyl-3-(1-carboxyvinyl)-D-glucosamine + NADH + H+ (R03191, EC 1.3.1.98). Catalysed by UDP-N-acetylmuramate dehydrogenase: murB (SP4011_08130).
  UDP-N-acetylmuramate => UDP-N-acetylmuramoyl-L-alanine. ATP + UDP-N-acetylmuramate + L-Alanine <=> ADP + Orthophosphate + UDP-N-acetylmuramoyl-L-alanine (R03193, EC 6.3.2.8). Catalysed by UDP-N-acetylmuramate--alanine ligase: murC (SP4011_07040).
  UDP-N-acetylmuramoyl-L-alanine => UDP-N-acetylmuramoyl-L-alanyl-D-glutamate. ATP + UDP-N-acetylmuramoyl-L-alanine + D-Glutamate <=> ADP + Orthophosphate + UDP-N-acetylmuramoyl-L-alanyl-D-glutamate (R02783, EC 6.3.2.9). Catalysed by UDP-N-acetylmuramoylalanine--D-glutamate ligase: murD (SP4011_16010).
  UDP-N-acetylmuramoyl-L-alanyl-D-glutamate => UDP-N-acetylmuramoyl-L-alanyl-gamma-D-glutamyl-L-lysine. ATP + UDP-N-acetylmuramoyl-L-alanyl-D-glutamate + L-Lysine <=> ADP + Orthophosphate + UDP-N-acetylmuramoyl-L-alanyl-gamma-D-glutamyl-L-lysine (R02786, EC 6.3.2.7). Catalysed by UDP-N-acetylmuramoyl-L-alanyl-D-glutamate-L-lysine ligase: murE (SP4011_06960).
  UDP-N-acetylmuramoyl-L-alanyl-gamma-D-glutamyl-L-lysine + D-Alanyl-D-alanine => UDPMurNAc(oyl-L-Ala-D-gamma-Glu-L-Lys-D-Ala-D-Ala). ATP + UDP-N-acetylmuramoyl-L-alanyl-gamma-D-glutamyl-L-lysine + D-Alanyl-D-alanine <=> ADP + Orthophosphate + UDPMurNAc(oyl-L-Ala-D-gamma-Glu-L-Lys-D-Ala-D-Ala) (R04573, EC 6.3.2.10). Catalysed by UDP-N-acetylmuramoyl-tripeptide--D-alanyl-D-alanine ligase: murF (SP4011_05580).
  UDPMurNAc(oyl-L-Ala-D-gamma-Glu-L-Lys-D-Ala-D-Ala) + di-trans,poly-cis-Undecaprenyl phosphate => MurAc(oyl-L-Ala-D-gamma-Glu-L-Lys-D-Ala-D-Ala)-diphospho-undecaprenol. UDPMurNAc(oyl-L-Ala-D-gamma-Glu-L-Lys-D-Ala-D-Ala) + di-trans,poly-cis-Undecaprenyl phosphate <=> UMP + MurAc(oyl-L-Ala-D-gamma-Glu-L-Lys-D-Ala-D-Ala)-diphospho-undecaprenol (R05629, EC 2.7.8.13). Catalysed by phospho-N-acetylmuramoyl-pentapeptide-transferase: mraY (SP4011_18870).
  MurAc(oyl-L-Ala-D-gamma-Glu-L-Lys-D-Ala-D-Ala)-diphospho-undecaprenol => Undecaprenyl-diphospho-N-acetylmuramoyl-(N-acetylglucosamine)-L-alanyl-gamma-D-glutamyl-L-lysyl-D-alanyl-D-alanine. MurAc(oyl-L-Ala-D-gamma-Glu-L-Lys-D-Ala-D-Ala)-diphospho-undecaprenol + UDP-N-acetyl-alpha-D-glucosamine <=> Undecaprenyl-diphospho-N-acetylmuramoyl-(N-acetylglucosamine)-L-alanyl-gamma-D-glutamyl-L-lysyl-D-alanyl-D-alanine + UDP (R05662, EC 2.4.1.227). Catalysed by UDP-N-acetylglucosamine--N-acetylmuramyl-(pentapeptide) pyrophosphoryl-undecaprenol N-acetylglucosamine transferase: murG (SP4011_16000).
  Undecaprenyl-diphospho-N-acetylmuramoyl-(N-acetylglucosamine)-L-alanyl-gamma-D-glutamyl-L-lysyl-D-alanyl-D-alanine => Undecaprenyl-diphospho-N-acetylmuramoyl-(N-acetylglucosamine)-L-alanyl-D-isoglutaminyl-L-lysyl-D-alanyl-D-alanine. ATP + Undecaprenyl-diphospho-N-acetylmuramoyl-(N-acetylglucosamine)-L-alanyl-gamma-D-glutamyl-L-lysyl-D-alanyl-D-alanine + Ammonia <=> ADP + Orthophosphate + Undecaprenyl-diphospho-N-acetylmuramoyl-(N-acetylglucosamine)-L-alanyl-D-isoglutaminyl-L-lysyl-D-alanyl-D-alanine (R05030, EC 6.3.5.13). Catalysed by lipid II isoglutaminyl synthase (glutamine-hydrolysing): cobQ (SP4011_06370).
  Undecaprenyl-diphospho-N-acetylmuramoyl-(N-acetylglucosamine)-L-alanyl-gamma-D-glutamyl-L-lysyl-D-alanyl-D-alanine => Undecaprenyl-diphospho-N-acetylmuramoyl-(N-acetylglucosamine)-L-alanyl-gamma-D-glutamyl-L-lysyl-(L-alanyl)-D-alanyl-D-alanine. L-Alanyl-tRNA + Undecaprenyl-diphospho-N-acetylmuramoyl-(N-acetylglucosamine)-L-alanyl-gamma-D-glutamyl-L-lysyl-D-alanyl-D-alanine <=> tRNA(Ala) + Undecaprenyl-diphospho-N-acetylmuramoyl-(N-acetylglucosamine)-L-alanyl-gamma-D-glutamyl-L-lysyl-(L-alanyl)-D-alanyl-D-alanine (R08779, EC 2.3.2.10). Catalysed by serine/alanine adding enzyme: fibA (SP4011_16620).
  Undecaprenyl-diphospho-N-acetylmuramoyl-(N-acetylglucosamine)-L-alanyl-gamma-D-glutamyl-L-lysyl-(L-alanyl)-D-alanyl-D-alanine => Undecaprenyl-diphospho-N-acetylmuramoyl-(N-acetylglucosamine)-L-alanyl-gamma-D-glutamyl-L-lysyl-(L-alanyl-L-alanyl)-D-alanyl-D-alanine. L-Alanyl-tRNA + Undecaprenyl-diphospho-N-acetylmuramoyl-(N-acetylglucosamine)-L-alanyl-gamma-D-glutamyl-L-lysyl-(L-alanyl)-D-alanyl-D-alanine <=> tRNA(Ala) + Undecaprenyl-diphospho-N-acetylmuramoyl-(N-acetylglucosamine)-L-alanyl-gamma-D-glutamyl-L-lysyl-(L-alanyl-L-alanyl)-D-alanyl-D-alanine (R08780, EC 2.3.2.-). Catalysed by alanine adding enzyme: murN (SP4011_16610).
  UDP-N-acetylmuramoyl-L-alanyl-gamma-D-glutamyl-meso-2,6-diaminopimelate + D-Alanyl-D-alanine => UDP-N-acetylmuramoyl-L-alanyl-D-glutamyl-6-carboxy-L-lysyl-D-alanyl-D-alanine. ATP + UDP-N-acetylmuramoyl-L-alanyl-gamma-D-glutamyl-meso-2,6-diaminopimelate + D-Alanyl-D-alanine <=> ADP + Orthophosphate + UDP-N-acetylmuramoyl-L-alanyl-D-glutamyl-6-carboxy-L-lysyl-D-alanyl-D-alanine (R04617, EC 6.3.2.10). Catalysed by UDP-N-acetylmuramoyl-tripeptide--D-alanyl-D-alanine ligase: murF.
  UDP-N-acetylmuramoyl-L-alanyl-D-glutamyl-6-carboxy-L-lysyl-D-alanyl-D-alanine + di-trans,poly-cis-Undecaprenyl phosphate => Undecaprenyl-diphospho-N-acetylmuramoyl-L-alanyl-D-glutamyl-meso-2,6-diaminopimeloyl-D-alanyl-D-alanine. UDP-N-acetylmuramoyl-L-alanyl-D-glutamyl-6-carboxy-L-lysyl-D-alanyl-D-alanine + di-trans,poly-cis-Undecaprenyl phosphate <=> UMP + Undecaprenyl-diphospho-N-acetylmuramoyl-L-alanyl-D-glutamyl-meso-2,6-diaminopimeloyl-D-alanyl-D-alanine (R05630, EC 2.7.8.13). Catalysed by phospho-N-acetylmuramoyl-pentapeptide-transferase: mraY.
  Undecaprenyl-diphospho-N-acetylmuramoyl-L-alanyl-D-glutamyl-meso-2,6-diaminopimeloyl-D-alanyl-D-alanine => Undecaprenyl-diphospho-N-acetylmuramoyl-(N-acetylglucosamine)-L-alanyl-D-glutamyl-meso-2,6-diaminopimeloyl-D-alanyl-D-alanine. Undecaprenyl-diphospho-N-acetylmuramoyl-L-alanyl-D-glutamyl-meso-2,6-diaminopimeloyl-D-alanyl-D-alanine + UDP-N-acetyl-alpha-D-glucosamine <=> Undecaprenyl-diphospho-N-acetylmuramoyl-(N-acetylglucosamine)-L-alanyl-D-glutamyl-meso-2,6-diaminopimeloyl-D-alanyl-D-alanine + UDP (R05032, EC 2.4.1.227). Catalysed by UDP-N-acetylglucosamine--N-acetylmuramyl-(pentapeptide) pyrophosphoryl-undecaprenol N-acetylglucosamine transferase: murG.
  UDP-N-acetyl-3-(1-carboxyvinyl)-D-glucosamine => UDP-N-acetylmuramate. UDP-N-acetylmuramate + NADP+ <=> UDP-N-acetyl-3-(1-carboxyvinyl)-D-glucosamine + NADPH + H+ (R03192, EC 1.3.1.98). Catalysed by UDP-N-acetylmuramate dehydrogenase: murB.
  D-Alanine <=> D-Alanyl-D-alanine. ATP + 2 D-Alanine <=> ADP + Orthophosphate + D-Alanyl-D-alanine (R01150, EC 6.3.2.4). Catalysed by D-alanine-D-alanine ligase: ddl (SP4011_05570).
  di-trans,poly-cis-Undecaprenol => di-trans,poly-cis-Undecaprenyl phosphate. ATP + di-trans,poly-cis-Undecaprenol <=> ADP + di-trans,poly-cis-Undecaprenyl phosphate (R05626, EC 2.7.1.66). Catalysed by undecaprenol kinase: dgkA (SP4011_13500).
  trans,trans-Farnesyl diphosphate => di-trans,poly-cis-Undecaprenyl diphosphate. trans,trans-Farnesyl diphosphate + 8 Isopentenyl diphosphate <=> di-trans,poly-cis-Undecaprenyl diphosphate + 8 Diphosphate (R06447, EC 2.5.1.31). Catalysed by undecaprenyl diphosphate synthase: uppS (SP4011_19420).
  di-trans,poly-cis-Undecaprenyl diphosphate => di-trans,poly-cis-Undecaprenyl phosphate. di-trans,poly-cis-Undecaprenyl diphosphate + H2O <=> di-trans,poly-cis-Undecaprenyl phosphate + Orthophosphate (R05627, EC 3.6.1.27). Catalysed by undecaprenyl-diphosphatase: uppP (SP4011_18070).

Other genes on the map
  pbp2B (SP4011_05550): penicillin-binding protein 2B [K00687]
  ftsW (SP4011_12950): peptidoglycan glycosyltransferase [K03588; EC 2.4.99.28]
  pbp1b (SP4011_01790): penicillin-binding protein 1B [K03693]
  pbpA (SP4011_18780): penicillin-binding protein 1A [K05366; EC 2.4.99.28, 3.4.16.4]
  rodA (SP4011_15090): peptidoglycan glycosyltransferase [K05837; EC 2.4.99.28]
  dacA (SP4011_14380): serine-type D-Ala-D-Ala carboxypeptidase (penicillin-binding protein 5/6) [K07258; EC 3.4.16.4]
  SP4011_16480: D-alanyl-D-alanine carboxypeptidase [K07260; EC 3.4.17.14]
  pbp2x (SP4011_18880): penicillin-binding protein 2X [K12556]
